Chromatin organisation > post-translational histone modification > PRC1 bifunctional histone ubiquitination and methylation reader complex > core components
Beta vulgaris, MapMan bin assignment (PLAZA 5.0)

Identifier: 12.3.6.1
Parent bin: Chromatin organisation > post-translational histone modification > PRC1 bifunctional histone ubiquitination and methylation reader complex
Child terms with annotated genes: Chromatin organisation > post-translational histone modification > PRC1 bifunctional histone ubiquitination and methylation reader complex > core components > modification writer component BMI1 (1); Chromatin organisation > post-translational histone modification > PRC1 bifunctional histone ubiquitination and methylation reader complex > core components > modification writer component RING1 (1); Chromatin organisation > post-translational histone modification > PRC1 bifunctional histone ubiquitination and methylation reader complex > core components > regulatory component EMF1 (1); Chromatin organisation > post-translational histone modification > PRC1 bifunctional histone ubiquitination and methylation reader complex > core components > modification reader component LHP1 (1); Chromatin organisation > post-translational histone modification > PRC1 bifunctional histone ubiquitination and methylation reader complex > core components > LHP1-regulatory component ELP1 (1)

Chromatin organisation > post-translational histone modification > PRC1 bifunctional histone ubiquitination and methylation reader complex > core components > modification writer component BMI1 (1):
EL10Ac4g09162

Chromatin organisation > post-translational histone modification > PRC1 bifunctional histone ubiquitination and methylation reader complex > core components > modification writer component RING1 (1):
EL10Ac8g20418

Chromatin organisation > post-translational histone modification > PRC1 bifunctional histone ubiquitination and methylation reader complex > core components > regulatory component EMF1 (1):
EL10Ac2g04051

Chromatin organisation > post-translational histone modification > PRC1 bifunctional histone ubiquitination and methylation reader complex > core components > modification reader component LHP1 (1):
EL10Ac1g00661

Chromatin organisation > post-translational histone modification > PRC1 bifunctional histone ubiquitination and methylation reader complex > core components > LHP1-regulatory component ELP1 (1):
EL10Ac5g11198
